Phosphotransferase system (PTS) - Candidatus Gullanella endobia
KEGG pathway ged02060
Organism: Candidatus Gullanella endobia (Prokaryotes > Bacteria > Enterobacteria > Gullanella)
The steps and any description are KEGG's general ones. This genome's genes are matched to them by orthology.
Class: Environmental Information Processing > Membrane transport

The phosphoenolpyruvate (PEP)-dependent phosphotransferase system (PTS) is a major mechanism used by bacteria for uptake of carbohydrates, particularly hexoses, hexitols, and disaccharides, where the source of energy is from PEP. The PTS consists of two general components, enzyme I (EI) and histidine phosphocarrier protein (HPr), and of membrane-bound sugar specific permeases (enzymes II). Each enzyme II (EII) complex consists of one or two hydrophobic integral membrane domains (domains C and D) and two hydrophilic domains (domains A and B). EII complexes may exist as distinct proteins or as a single multidomain protein. The PTS catalyzes the uptake of carbohydrates and their conversion into their respective phosphoesters during transport. There are four successive phosphoryl transfers in the PTS. Initial autophosphorylation of EI, using PEP as a substrate, is followed by transfer of the phosphoryl group from EI to HPr. EIIA catalyzes the self-phosphoryl transfer from HPr after which the phosphoryl group is transferred to histidine or cysteine residues of EIIB. The sugar is transported through the membrane-bound EIIC and is phosphorylated by the appropriate sugar-specific EIIB.

## Interactions and regulation (reference wiring, genes placed by orthology)
ptsI activates ptsH by phosphorylation.
ptsH activates the complex of manZ + manY + manX by phosphorylation.
The complex of manZ + manY + manX is linked to D-Mannose 6-phosphate (relation type not given).
D-Mannose is linked to the complex of manZ + manY + manX (relation type not given).
Nitrogen is linked to ptsN (relation type not given).

## Genes
ptsI (FVIR_GE00392): Phosphoenolpyruvate-protein phosphotransferase [K08483; EC 2.7.3.9]
ptsH (FVIR_GE00393): Phosphocarrier protein HPr [K02784]
manX (FVIR_GE00135): PTS system mannose-specific EIIAB component [K02794; EC 2.7.1.191]
manY (FVIR_GE00134): Mannose permease IIC component [K02795]
manZ (FVIR_GE00133): Mannose permease IID component [K02796]
ptsN (FVIR_GE00401): Nitrogen regulatory protein [K02806; EC 2.7.1.-]
